A KEGG organism pathway
Organism: Rhinichthys klamathensis goyatoka (western speckled dace) (Eukaryotes > Animals > Fishes > Cypriniformes)
Genes are placed on KEGG's reference pathway by orthology. The organism may not use every step.

[Reaction sequence 1]
1) 7-Dehydrocholesterol => Vitamin D3. 7-Dehydrocholesterol + hn <=> Vitamin D3 (R03311). Non-enzymatic.
2) Vitamin D3 => Calcidiol. Calcidiol + [Oxidized NADPH---hemoprotein reductase] + H2O <=> Vitamin D3 + [Reduced NADPH---hemoprotein reductase] + Oxygen (R03611, EC 1.14.14.24). Catalysed by vitamin D 25-hydroxylase: cyp2r1 (130102651).
3) Calcidiol => Calcitriol. Calcidiol + 2 Reduced adrenal ferredoxin + 2 H+ + Oxygen <=> Calcitriol + Oxidized adrenal ferredoxin + H2O (R03610, EC 1.14.15.18). Catalysed by calcidiol 1-monooxygenase (25-hydroxyvitamin D3 1alpha-hydroxylase): cyp27b1 (130077768).

[Reaction sequence 2 (genes listed for only part of it)]
1) trans,trans-Farnesyl diphosphate => Presqualene diphosphate. 2 trans,trans-Farnesyl diphosphate <=> Diphosphate + Presqualene diphosphate (R00702, EC 2.5.1.21). Catalysed by farnesyl-diphosphate farnesyltransferase: fdft1 (130075745).
2) Presqualene diphosphate => Squalene. Presqualene diphosphate + NADPH + H+ <=> Diphosphate + Squalene + NADP+ (R02872, EC 2.5.1.21). Catalysed by farnesyl-diphosphate farnesyltransferase: fdft1.
3) Squalene => (S)-2,3-Epoxysqualene. Squalene + Oxygen + [Reduced NADPH---hemoprotein reductase] <=> (S)-2,3-Epoxysqualene + [Oxidized NADPH---hemoprotein reductase] + H2O (R02874, EC 1.14.14.17). Catalysed by squalene monooxygenase: sqlea (130100686), sqleb (130102375).
4) (S)-2,3-Epoxysqualene <=> Lanosterol (R03199, EC 5.4.99.7). Catalysed by lanosterol synthase: lss (130096623), 130096625.
5) Lanosterol => 4,4-Dimethyl-5alpha-cholesta-8,14,24-trien-3beta-ol. Lanosterol + 3 [Reduced NADPH---hemoprotein reductase] + 3 Oxygen <=> 4,4-Dimethyl-5alpha-cholesta-8,14,24-trien-3beta-ol + Formate + 3 [Oxidized NADPH---hemoprotein reductase] + 4 H2O (R05640, EC 1.14.14.154). Catalysed by sterol 14alpha-demethylase: cyp51a1 (130092375).
6) 4,4-Dimethyl-5alpha-cholesta-8,14,24-trien-3beta-ol => 14-Demethyllanosterol. 14-Demethyllanosterol + NADP+ <=> 4,4-Dimethyl-5alpha-cholesta-8,14,24-trien-3beta-ol + NADPH + H+ (R05639, EC 1.3.1.70). Catalysed by Delta14-sterol reductase: tm7sf2 (130082795); Delta14-sterol reductase (lamin-B receptor): lbr (130103072).
7) 14-Demethyllanosterol => 4alpha-Methylzymosterol-4-carboxylate. 14-Demethyllanosterol + 6 Ferrocytochrome b5 + 3 Oxygen + 6 H+ <=> 4alpha-Methylzymosterol-4-carboxylate + 6 Ferricytochrome b5 + 4 H2O (R07509, EC 1.14.18.9). Catalysed by methylsterol monooxygenase: msmo1 (130089540).
8) 4alpha-Methylzymosterol-4-carboxylate => 3-Keto-4-methylzymosterol. 4alpha-Methylzymosterol-4-carboxylate + NADP+ <=> 3-Keto-4-methylzymosterol + NADPH + H+ + CO2 (R07494, EC 1.1.1.170). Catalysed by sterol-4alpha-carboxylate 3-dehydrogenase (decarboxylating): nsdhl (130099478).
9) 3-Keto-4-methylzymosterol => 4alpha-Methylzymosterol. 3-Keto-4-methylzymosterol + NADPH + H+ <=> 4alpha-Methylzymosterol + NADP+ (R07495, EC 1.1.1.270). Catalysed by 17beta-estradiol 17-dehydrogenase / 3beta-hydroxysteroid 3-dehydrogenase: hsd17b7 (130091641).
10) 4alpha-Methylzymosterol => 4alpha-Carboxy-5alpha-cholesta-8,24-dien-3beta-ol. 4alpha-Methylzymosterol + 6 Ferrocytochrome b5 + 3 Oxygen + 6 H+ <=> 4alpha-Carboxy-5alpha-cholesta-8,24-dien-3beta-ol + 6 Ferricytochrome b5 + 4 H2O (R12403, EC 1.14.18.9). Catalysed by methylsterol monooxygenase: msmo1.
11) 4alpha-Carboxy-5alpha-cholesta-8,24-dien-3beta-ol => Zymosterone. 4alpha-Carboxy-5alpha-cholesta-8,24-dien-3beta-ol + NADP+ <=> Zymosterone + NADPH + H+ + CO2 (R12404, EC 1.1.1.170). Catalysed by sterol-4alpha-carboxylate 3-dehydrogenase (decarboxylating): nsdhl.
12) Zymosterone => Zymosterol. Zymosterone + NADPH + H+ <=> Zymosterol + NADP+ (R12405, EC 1.1.1.270). Catalysed by 17beta-estradiol 17-dehydrogenase / 3beta-hydroxysteroid 3-dehydrogenase: hsd17b7.
13) Zymosterol <=> 5alpha-Cholest-8-en-3beta-ol. Zymosterol + NADPH + H+ <=> 5alpha-Cholest-8-en-3beta-ol + NADP+ (R07498, EC 1.3.1.72). Catalysed by Delta24-sterol reductase: dhcr24 (130096137).
14) 5alpha-Cholest-8-en-3beta-ol => Lathosterol. Lathosterol <=> 5alpha-Cholest-8-en-3beta-ol (R03353, EC 5.3.3.5). Catalysed by cholestenol Delta-isomerase: ebp (130081690).
15) Lathosterol => 7-Dehydrocholesterol. Lathosterol + 2 Ferrocytochrome b5 + Oxygen + 2 H+ <=> 7-Dehydrocholesterol + 2 Ferricytochrome b5 + 2 H2O (R07215, EC 1.14.19.20). Catalysed by Delta7-sterol 5-desaturase: sc5d (130096528).
16) 7-Dehydrocholesterol => Cholesterol. Reaction R01451 or R01456. No gene is listed for this step.

[Further reactions]
Obtusifoliol => 4alpha-Methyl-5alpha-ergosta-8,14,24(28)-trien-3beta-ol. Obtusifoliol + 3 [Reduced NADPH---hemoprotein reductase] + 3 Oxygen <=> 4alpha-Methyl-5alpha-ergosta-8,14,24(28)-trien-3beta-ol + Formate + 3 [Oxidized NADPH---hemoprotein reductase] + 4 H2O (R05731, EC 1.14.14.154). Catalysed by sterol 14alpha-demethylase: cyp51a1.
4alpha-Methyl-5alpha-ergosta-8,14,24(28)-trien-3beta-ol => 4alpha-Methylfecosterol. 4alpha-Methyl-5alpha-ergosta-8,14,24(28)-trien-3beta-ol + NADPH + H+ <=> 4alpha-Methylfecosterol + NADP+ (R07483, EC 1.3.1.70). Catalysed by Delta14-sterol reductase: tm7sf2.
4alpha-Methylfecosterol <=> 24-Methylenelophenol (R07484, EC 5.3.3.5). Catalysed by cholestenol Delta-isomerase: ebp.
Delta7-Avenasterol => 5-Dehydroavenasterol. Delta7-Avenasterol + 2 Ferrocytochrome b5 + Oxygen + 2 H+ <=> 5-Dehydroavenasterol + 2 Ferricytochrome b5 + 2 H2O (R07486, EC 1.14.19.20). Catalysed by Delta7-sterol 5-desaturase: sc5d.
Isofucosterol => beta-Sitosterol. Isofucosterol + NADPH + H+ <=> beta-Sitosterol + NADP+ (R07488, EC 1.3.1.-). Catalysed by Delta24-sterol reductase: dhcr24.
Episterol => 5-Dehydroepisterol. Episterol + 2 Ferrocytochrome b5 + Oxygen + 2 H+ <=> 5-Dehydroepisterol + 2 Ferricytochrome b5 + 2 H2O (R07491, EC 1.14.19.20). Catalysed by Delta7-sterol 5-desaturase: sc5d.
24-Methylenecholesterol => Campesterol. 24-Methylenecholesterol + NADPH + H+ <=> Campesterol + NADP+ (R07493, EC 1.3.1.-). Catalysed by Delta24-sterol reductase: dhcr24.
Episterol => 5,7,24(28)-Ergostatrienol. Episterol + 2 Ferrocytochrome b5 + Oxygen + 2 H+ <=> 5,7,24(28)-Ergostatrienol + 2 Ferricytochrome b5 + 2 H2O (R07505). Catalysed by Delta7-sterol 5-desaturase: sc5d.
24-Methylenecholesterol => 24-epi-Campesterol. 24-Methylenecholesterol + NADPH + H+ <=> 24-epi-Campesterol + NADP+ (R11096, EC 1.3.1.-). Catalysed by Delta24-sterol reductase: dhcr24.
Lanosterol <=> 24,25-Dihydrolanosterol. Lanosterol + NADPH + H+ <=> 24,25-Dihydrolanosterol + NADP+ (R03689, EC 1.3.1.72). Catalysed by Delta24-sterol reductase: dhcr24.
Lanosterol => 4,4-Dimethyl-5alpha-cholesta-8,14,24-trien-3beta-ol. Lanosterol + 6 Reduced ferredoxin + 6 H+ + 3 Oxygen <=> 4,4-Dimethyl-5alpha-cholesta-8,14,24-trien-3beta-ol + Formate + 6 Oxidized ferredoxin + 4 H2O (R12323, EC 1.14.15.36). Catalysed by sterol 14alpha-demethylase: cyp51a1.
14-Demethyllanosterol <=> 4,4-Dimethyl-5alpha-cholesta-8-en-3beta-ol. 14-Demethyllanosterol + NADPH + H+ <=> 4,4-Dimethyl-5alpha-cholesta-8-en-3beta-ol + NADP+ (R07499, EC 1.3.1.72). Catalysed by Delta24-sterol reductase: dhcr24.
Zymosterol <=> 5alpha-Cholesta-7,24-dien-3beta-ol (R04804, EC 5.3.3.5). Catalysed by cholestenol Delta-isomerase: ebp.
7-Dehydrodesmosterol <=> 7-Dehydrocholesterol. 7-Dehydrodesmosterol + NADPH + H+ <=> 7-Dehydrocholesterol + NADP+ (R07507, EC 1.3.1.72). Catalysed by Delta24-sterol reductase: dhcr24.
Lathosterol <=> 5alpha-Cholesta-7,24-dien-3beta-ol. Lathosterol + NADP+ <=> 5alpha-Cholesta-7,24-dien-3beta-ol + NADPH + H+ (R05703, EC 1.3.1.72). Catalysed by Delta24-sterol reductase: dhcr24.
Cholesterol <=> Desmosterol. Cholesterol + NADP+ <=> Desmosterol + H+ + NADPH (R01457, EC 1.3.1.72). Catalysed by Delta24-sterol reductase: dhcr24.
Cholesterol <=> Cholesterol ester. Acyl-CoA + Cholesterol <=> CoA + Cholesterol ester (R01461, EC 2.3.1.26). Catalysed by sterol O-acyltransferase: soat2 (130072475), soat1 (130091631).
Cholesterol ester => Cholesterol. Cholesterol ester + H2O <=> Cholesterol + Fatty acid (R01462, EC 3.1.1.13). Catalysed by lysosomal acid lipase/cholesteryl ester hydrolase: lipf (130086863); bile salt-stimulated lipase: cel.2 (130090781), 130090782.
Calcidiol => Secalciferol. Calcidiol + 2 Reduced adrenal ferredoxin + 2 H+ + Oxygen <=> Secalciferol + 2 Oxidized adrenal ferredoxin + H2O (R09516, EC 1.14.15.16). Catalysed by vitamin D3 24-hydroxylase: cyp24a1 (130104145).
Calcitriol => Calcitetrol. Calcitriol + 2 Reduced adrenal ferredoxin + 2 H+ + Oxygen <=> Calcitetrol + 2 Oxidized adrenal ferredoxin + H2O (R09515, EC 1.14.15.16). Catalysed by vitamin D3 24-hydroxylase: cyp24a1.

Name of this pathway: Steroid biosynthesis - Rhinichthys klamathensis goyatoka (western speckled dace)
KEGG pathway rkg00100
Class: Metabolism > Lipid metabolism

[Modules complete in this genome]
Cholecalciferol biosynthesis (M00103)
